Organism: Quercus lobata

Inferred computationally, by protein orthology, from the curated rice pathway; names of forms and residue numbers follow that pathway's proteins.

Steps in order:

(1) Methionine adenosyltransferase
Inputs: L-Met + ATP + H2O
Outputs: AdoMet + Pi + PPi
Takes place in: cytosol
Catalysed by: SAM-2, methionine adenosyltransferase activity (EC 2.5.1.6)
Where:
  L-Met = L-methionine zwitterion
  AdoMet = S-adenosyl-L-methionine zwitterion
Follows, from another pathway: 5-methyltetrahydropteroyltriglutamate--homocysteine S-methyltransferase
Leads to: step 2

(2) 1-aminocyclopropane-1-carboxylate synthase
Inputs: AdoMet
Outputs: 5'-methylthioadenosine + 1-aminocyclopropane-1-carboxylate
Takes place in: cytosol
Catalysed by: aminocyclopropane carboxylate synthetase, 1-aminocyclopropane-1-carboxylate synthase activity (EC 4.4.1.14)
Where:
  5'-methylthioadenosine = 5'-S-methyl-5'-thioadenosine
  1-aminocyclopropane-1-carboxylate = 1-aminocyclopropanecarboxylic acid
  aminocyclopropane carboxylate synthetase = any of Homologues of aminocyclopropane carboxylate synthase (LOC_OS04G48850.1), ACS7, ACS9
  Homologues of aminocyclopropane carboxylate synthase (LOC_OS04G48850.1) = any of ACS1, QL04p055280
Leads to: step 3
Leads on, in another pathway, to: Methylthioadenosine nucleosidase

(3) 1-aminocyclopropane-1-carboxylate oxidase
Inputs: 1-aminocyclopropane-1-carboxylate + AscH- + O2
Outputs: CO2 + H2O + L-dehydro-ascorbate + ethylene + HCN
Takes place in: cytosol
Catalysed by: Homologues of 1-aminocyclopropane-1-carboxylate oxidase protein (LOC_OS09G27820.1), 1-aminocyclopropane-1-carboxylate oxidase activity (EC 1.14.17.4)
Where:
  AscH- = L-ascorbate
  ethylene = ethene
  HCN = hydrogen cyanide
  Homologues of 1-aminocyclopropane-1-carboxylate oxidase protein (LOC_OS09G27820.1) = any of LOC115957349, LOC115957361, LOC115992552, LOC115957337, LOC115978964

Members (10): ACS1, ACS7, ACS9, LOC115957337, LOC115957349, LOC115957361, LOC115978964, LOC115992552, QL04p055280, SAM-2

Pathway: Ethylene biosynthesis from methionine
Plant Reactome R-QLO-1119334; GO: ethylene biosynthetic process (GO:0009693)

Part of: Ethylene biosynthesis and signaling